Vitamins and Cofactor Biosynthesis in Rhodoferax saidenbachensis DSM 22694
Subsystem of EMBL GEMs Rhodoferax saidenbachensis DSM 22694, a genome-scale metabolic model of Rhodoferax saidenbachensis DSM 22694. It holds 6 reactions and 5 genes.
The model file names no subsystems; reactions are grouped by the subsystem or pathway that their identifiers have in BiGG, VMH, KEGG or MetaCyc, so a group may be only a fragment of its pathway.

- CoA + H2O → 2 H+ + Pantetheine 4'-phosphate + Adenosine 3',5'-bisphosphate in the cytosol. Acyl Carrier Protein Synthase (EC 3.6.1.-), encoded by WP_029706811.1.
- 4-Amino-5-hydroxymethyl-2-methylpyrimidine + CTP → 4-Amino-2-methyl-5-phosphomethylpyrimidine + CDP + H+ in the cytosol. Hydroxymethylpyrimidine kinase (CTP), encoded by WP_029707696.1 or WP_029708493.1.
- 4-Amino-5-hydroxymethyl-2-methylpyrimidine + UTP → 4-Amino-2-methyl-5-phosphomethylpyrimidine + H+ + UDP in the cytosol. Hydroxymethylpyrimidine kinase (UTP), encoded by WP_029707696.1 or WP_029708493.1.
- 4-Amino-5-hydroxymethyl-2-methylpyrimidine + GTP → 4-Amino-2-methyl-5-phosphomethylpyrimidine + GDP + H+ in the cytosol. Hydroxymethylpyrimidine kinase (GTP), encoded by WP_029707696.1 or WP_029708493.1.
- 2-C-methyl-D-erythritol 2,4-cyclodiphosphate + H+ + Ferredoxin (reduced form 4:2) → 1-hydroxy-2-methyl-2-(E)-butenyl 4-diphosphate + H2O + Ferredoxin (oxidized form 4:2) in the cytosol. 2C-methyl-D-erythritol 2,4 cyclodiphosphate dehydratase, encoded by WP_029706964.1.
- D-4'-Phosphopantothenate + CTP + L-Cysteine → N-((R)-4-Phosphopantothenoyl)-L-cysteine + CDP + H+ + Phosphate in the cytosol. Phosphopantothenate-cysteine ligase (EC 6.3.2.5), encoded by WP_029708641.1.